Organism: Chenopodium quinoa
Source: MapMan bin assignment (MapMan store resource 546)

Genes assigned to this bin (5):
aur62004756-ra aur62021513-ra aur62037499-ra aur62038655-ra aur62042846-ra

MapMan bin: Vesicle trafficking > multi-pathway trafficking regulation > vesicle tethering > RAB-GTPase activities > F-class RAB GTPase
Identifier: 22.5.2.1.6
Parent bin: Vesicle trafficking > multi-pathway trafficking regulation > vesicle tethering > RAB-GTPase activities
